Organism: Mesorhizobium waimense. Proteins placed by automatic annotation (unreviewed entries).

Member: 3-deoxy-8-phosphooctulonate synthase (EC 2.5.1.55). Genes: kdsA (D3227_17240, A0A3A5KR65)
  D-arabinose 5-phosphate + phosphoenolpyruvate + H2O = 3-deoxy-alpha-D-manno-2-octulosonate-8-phosphate + phosphate [RHEA:14053]

Pathway: lipopolysaccharide biosynthesis (bacterial outer membrane biogenesis) in Mesorhizobium waimense.
